L-cysteine biosynthesis in Pseudodesulfovibrio aespoeensis Aspo-2

Class: Amino-acid biosynthesis. Proteins placed by automatic annotation (unreviewed entries).

Sub-pathway: L-cysteine from L-serine
Step 2 of 2: cysteine synthase (EC 2.5.1.47). Genes: Daes_2350 (E6VTR8), Daes_1706 (E6VYF5)
  O-acetyl-L-serine + hydrogen sulfide = L-cysteine + acetate [RHEA:14829]
